Organism: Actinomadura harenae. Proteins placed by automatic annotation (unreviewed entries).

Member: 5-amino-6-(D-ribitylamino)uracil--L-tyrosine 4-hydroxyphenyl transferase (EC 2.5.1.147); 7,8-didemethyl-8-hydroxy-5-deazariboflavin synthase (EC 4.3.1.32). Genes: EBO15_04870 (A0A3M2MD99)
  5-amino-6-(D-ribitylamino)uracil + L-tyrosine + S-adenosyl-L-methionine = 5-amino-5-(4-hydroxybenzyl)-6-(D-ribitylimino)-5,6-dihydrouracil + 2-iminoacetate + 5'-deoxyadenosine + L-methionine + H(+) [RHEA:55200]
  5-amino-5-(4-hydroxybenzyl)-6-(D-ribitylimino)-5,6-dihydrouracil + S-adenosyl-L-methionine = 7,8-didemethyl-8-hydroxy-5-deazariboflavin + 5'-deoxyadenosine + L-methionine + NH4(+) + H(+) [RHEA:55204]

Pathway: coenzyme F0 biosynthesis (cofactor biosynthesis) in Actinomadura harenae.
